Methylglyoxal degradation in Bradyrhizobium commune

Class: Secondary metabolite metabolism. Proteins placed by automatic annotation (unreviewed entries).

Sub-pathway: (R)-lactate from methylglyoxal
Step 2 of 2: hydroxyacylglutathione hydrolase (EC 3.1.2.6). Genes: gloB (IC761_02865, A0A7S9D6Z8)
  an S-(2-hydroxyacyl)glutathione + H2O = a 2-hydroxy carboxylate + glutathione + H(+) [RHEA:21864]
